Ubiquinone and other terpenoid-quinone biosynthesis - Pseudomonadaceae bacterium T75
KEGG pathway pbau00130
Organism: Pseudomonadaceae bacterium T75 (Prokaryotes > Bacteria > other Gammaproteobacteria > unclassified Pseudomonadaceae)
Derived from the reference map by orthology, which does not show that the pathway is active here.
Class: Metabolism > Metabolism of cofactors and vitamins

Ubiquinone (UQ), also called coenzyme Q, and plastoquinone (PQ) are electron carriers in oxidative phosphorylation and photosynthesis, respectively. The quinoid nucleus of ubiquinone is derived from the shikimate pathway; 4-hydroxybenzoate is directly formed from chorismate in bacteria, while it can be formed from either chorismate or tyrosine in yeast. The following biosynthesis of terpenoid moiety involves reactions of prenylation, decarboxylation, and three hydroxylations alternating with three methylations. The order of these reactions are somewhat different between bacteria and yeast. Phylloquinone (vitamin K1), menaquinone (vitamin K2), and tocopherol (vitamin E) are fat-soluble vitamins. Phylloquinone is a compound present in all photosynthetic plants serving as a cofactor for photosystem I-mediated electron transport. Menaquinone is an obligatory component of the electron-transfer pathway in bacteria.

Ubiquinone biosynthesis, prokaryotes, chorismate (+ polyprenyl-PP) => ubiquinol (module M00117, complete in this genome)
(1) Chorismate <=> 4-Hydroxybenzoate. 4-Hydroxybenzoate + Pyruvate <=> Chorismate (R01302, EC 4.1.3.40). Catalysed by chorismate lyase: OS670_14700.
(2) 4-Hydroxybenzoate + all-trans-Polyprenyl diphosphate => 4-Hydroxy-3-polyprenylbenzoate. all-trans-Polyprenyl diphosphate + 4-Hydroxybenzoate <=> 4-Hydroxy-3-polyprenylbenzoate + Diphosphate (R05000, EC 2.5.1.39). Catalysed by 4-hydroxybenzoate polyprenyltransferase: ubiA (OS670_14695).
(3) 4-Hydroxy-3-polyprenylbenzoate => 2-Polyprenylphenol. 2-Polyprenylphenol + CO2 <=> 4-Hydroxy-3-polyprenylbenzoate (R04985, EC 4.1.1.98). Catalysed by 4-hydroxy-3-polyprenylbenzoate decarboxylase: ubiD (OS670_09985); flavin prenyltransferase: ubiX (OS670_16640).
(4) 2-Polyprenylphenol => 2-Polyprenyl-6-hydroxyphenol. 2-Polyprenylphenol + NADPH + H+ + Oxygen <=> 2-Polyprenyl-6-hydroxyphenol + NADP+ + H2O (R08768, EC 1.14.13.240). Catalysed by 2-polyprenylphenol 6-hydroxylase: OS670_14100.
(5) 2-Polyprenyl-6-hydroxyphenol => 2-Polyprenyl-6-methoxyphenol. 2-Polyprenyl-6-hydroxyphenol + S-Adenosyl-L-methionine <=> 2-Polyprenyl-6-methoxyphenol + S-Adenosyl-L-homocysteine (R08769, EC 2.1.1.222). Catalysed by 2-polyprenyl-6-hydroxyphenyl methylase / 3-demethylubiquinone-9 3-methyltransferase: ubiG (OS670_04875).
(6) 2-Polyprenyl-6-methoxyphenol => 2-Methoxy-6-all-trans-polyprenyl-1,4-benzoquinol. 2-Polyprenyl-6-methoxyphenol + Oxygen <=> 2-Methoxy-6-all-trans-polyprenyl-1,4-benzoquinol + H2O (R12658, EC 1.14.13.-). Catalysed by 2-octaprenyl-6-methoxyphenol hydroxylase: ubiH (OS670_14090).
(7) 2-Methoxy-6-all-trans-polyprenyl-1,4-benzoquinol => 5-Methoxy-2-methyl-3-(all-trans-polyprenyl)benzene-1,4-diol. S-Adenosyl-L-methionine + 2-Methoxy-6-all-trans-polyprenyl-1,4-benzoquinol <=> S-Adenosyl-L-homocysteine + 5-Methoxy-2-methyl-3-(all-trans-polyprenyl)benzene-1,4-diol (R09737, EC 2.1.1.201). Catalysed by demethylmenaquinone methyltransferase / 2-methoxy-6-polyprenyl-1,4-benzoquinol methylase: ubiE (OS670_14370).
(8) 5-Methoxy-2-methyl-3-(all-trans-polyprenyl)benzene-1,4-diol => 3-Demethylubiquinol. 5-Methoxy-2-methyl-3-(all-trans-polyprenyl)benzene-1,4-diol + Reduced acceptor + Oxygen <=> 3-Demethylubiquinol + Acceptor + H2O (R12067, EC 1.14.99.60). Catalysed by 3-demethoxyubiquinol 3-hydroxylase: coq7 (OS670_09625).
(9) 3-Demethylubiquinol => Ubiquinol. S-Adenosyl-L-methionine + 3-Demethylubiquinol <=> S-Adenosyl-L-homocysteine + Ubiquinol (R12657, EC 2.1.1.64). Catalysed by 2-polyprenyl-6-hydroxyphenyl methylase / 3-demethylubiquinone-9 3-methyltransferase: ubiG.

Ubiquinone biosynthesis, O2-independent, prokaryotes, chorismate (+ polyprenyl-PP) => ubiquinol (module M00989, complete in this genome)
(1) Chorismate <=> 4-Hydroxybenzoate. Reaction R01302 (OS670_14700), as in step 1 of module M00117.
(2) 4-Hydroxybenzoate + all-trans-Polyprenyl diphosphate => 4-Hydroxy-3-polyprenylbenzoate. Reaction R05000 (ubiA), as in step 2 of module M00117.
(3) 4-Hydroxy-3-polyprenylbenzoate => 2-Polyprenylphenol. Reaction R04985 (ubiD, ubiX), as in step 3 of module M00117.
(4) 2-Polyprenylphenol => 2-Polyprenyl-6-hydroxyphenol. 2-Polyprenylphenol + Prephenate + Acceptor <=> 2-Polyprenyl-6-hydroxyphenol + Phenylpyruvate + CO2 + Reduced acceptor (R13439, EC 1.97.1.15). Catalysed by 2-(all-trans-polyprenyl)phenol 6-hydroxylase (prephenate) UbiU: OS670_16795; 2-(all-trans-polyprenyl)phenol 6-hydroxylase (prephenate) UbiV: OS670_16800.
(5) 2-Polyprenyl-6-hydroxyphenol => 2-Polyprenyl-6-methoxyphenol. Reaction R08769 (ubiG), as in step 5 of module M00117.
(6) 2-Polyprenyl-6-methoxyphenol => 2-Methoxy-6-all-trans-polyprenyl-1,4-benzoquinol. 2-Polyprenyl-6-methoxyphenol + Prephenate + Acceptor <=> 2-Methoxy-6-all-trans-polyprenyl-1,4-benzoquinol + Phenylpyruvate + CO2 + Reduced acceptor (R13440, EC 1.97.1.15). Catalysed by 2-(all-trans-polyprenyl)phenol 6-hydroxylase (prephenate) UbiU: OS670_16795; 2-(all-trans-polyprenyl)phenol 6-hydroxylase (prephenate) UbiV: OS670_16800.
(7) 2-Methoxy-6-all-trans-polyprenyl-1,4-benzoquinol => 5-Methoxy-2-methyl-3-(all-trans-polyprenyl)benzene-1,4-diol. Reaction R09737 (ubiE), as in step 7 of module M00117.
(8) 5-Methoxy-2-methyl-3-(all-trans-polyprenyl)benzene-1,4-diol => 3-Demethylubiquinol. 5-Methoxy-2-methyl-3-(all-trans-polyprenyl)benzene-1,4-diol + Prephenate + Acceptor <=> 3-Demethylubiquinol + Phenylpyruvate + CO2 + Reduced acceptor (R13441, EC 1.97.1.15). Catalysed by 2-(all-trans-polyprenyl)phenol 6-hydroxylase (prephenate) UbiU: OS670_16795; 2-(all-trans-polyprenyl)phenol 6-hydroxylase (prephenate) UbiV: OS670_16800.
(9) 3-Demethylubiquinol => Ubiquinol. Reaction R12657 (ubiG), as in step 9 of module M00117.

Further reactions
  Chorismate <=> Isochorismate (R01717, EC 5.4.4.2). Catalysed by isochorismate synthase: OS670_02995.
  1,4-Dihydroxy-2-naphthoyl-CoA => 1,4-Dihydroxy-2-naphthoate. 1,4-Dihydroxy-2-naphthoyl-CoA + H2O <=> 1,4-Dihydroxy-2-naphthoate + CoA (R07262, EC 3.1.2.28). Catalysed by 1,4-dihydroxy-2-naphthoyl-CoA hydrolase: OS670_04305.
  1,4-Dihydroxy-2-naphthoate + all-trans-Polyprenyl diphosphate => Demethylmenaquinol. all-trans-Polyprenyl diphosphate + 1,4-Dihydroxy-2-naphthoate <=> Demethylmenaquinol + Diphosphate + CO2 (R10757, EC 2.5.1.74). Catalysed by 1,4-dihydroxy-2-naphthoate polyprenyltransferase: OS670_06770.
  Demethylmenaquinol => Menaquinol. Demethylmenaquinol + S-Adenosyl-L-methionine <=> Menaquinol + S-Adenosyl-L-homocysteine (R09736, EC 2.1.1.163). Catalysed by demethylmenaquinone methyltransferase / 2-methoxy-6-polyprenyl-1,4-benzoquinol methylase: ubiE.
  Phylloquinone => Phylloquinol. Phylloquinone + NADH + H+ <=> Phylloquinol + NAD+ (R03816, EC 1.6.5.2). Catalysed by NAD(P)H dehydrogenase (quinone): wrbA (OS670_00025), wrbA (OS670_03520), wrbA (OS670_20290).
  Links 2-Polyprenyl-3-methyl-6-methoxy-1,4-benzoquinone and 2-Polyprenyl-3-methyl-5-hydroxy-6-methoxy-1,4-benzoquinone. 2-Polyprenyl-3-methyl-6-methoxy-1,4-benzoquinone + Reduced acceptor + Oxygen <=> 2-Polyprenyl-3-methyl-5-hydroxy-6-methoxy-1,4-benzoquinone + Acceptor + H2O (R08775, EC 1.14.13.-). Catalysed by 3-demethoxyubiquinol 3-hydroxylase: coq7.
  Menaquinone => Menaquinol. Menaquinone + H+ + NADH <=> Menaquinol + NAD+ (R02964, EC 1.6.5.2). Catalysed by NAD(P)H dehydrogenase (quinone): wrbA.
  3-(4-Hydroxyphenyl)pyruvate => Homogentisate. 3-(4-Hydroxyphenyl)pyruvate + Oxygen <=> Homogentisate + CO2 (R02521, EC 1.13.11.27). Catalysed by 4-hydroxyphenylpyruvate dioxygenase: hppD (OS670_16140).
  4-Hydroxybenzoyl-CoA => 4-Hydroxybenzoate. 4-Hydroxybenzoyl-CoA + H2O <=> 4-Hydroxybenzoate + CoA (R01301, EC 3.1.2.23). Catalysed by 4-hydroxybenzoyl-CoA thioesterase: ybgC (OS670_00110).
  2-Polyprenyl-6-methoxyphenol + Oxygen <=> 2-Polyprenyl-6-methoxy-1,4-benzoquinone + H2O (R08773, EC 1.14.13.-). Catalysed by 2-octaprenyl-6-methoxyphenol hydroxylase: ubiH.
  2-Polyprenyl-6-methoxy-1,4-benzoquinone + S-Adenosyl-L-methionine <=> 2-Polyprenyl-3-methyl-6-methoxy-1,4-benzoquinone + S-Adenosyl-L-homocysteine (R08774). Catalysed by demethylmenaquinone methyltransferase / 2-methoxy-6-polyprenyl-1,4-benzoquinol methylase: ubiE.

Other genes on the map
  OS670_16805: SCP2 sterol-binding domain-containing protein [K24843]

Compounds on the reference map, across all species
L-Tyrosine; 4-Hydroxybenzoate; p-Coumaroyl-CoA; Chorismate; Geranyl diphosphate; Geranylgeranyl diphosphate; Ubiquinol; trans-Cinnamate; Homogentisate; 4-Coumarate; Menaquinone; Isochorismate; 3-(4-Hydroxyphenyl)pyruvate; Phylloquinone; alpha-Tocopherol; gamma-Tocopherol; 2-Succinylbenzoate; 4-Hydroxybenzoyl-CoA; 2-Succinylbenzoyl-CoA; Phylloquinol; 1,4-Dihydroxy-2-naphthoate; (R)-3-(4-Hydroxyphenyl)lactate; 4-(beta-D-Glucosyloxy)benzoate; all-trans-Nonaprenyl diphosphate; Phytyl diphosphate; 2-Polyprenylphenol; (1R,6R)-6-Hydroxy-2-succinylcyclohexa-2,4-diene-1-carboxylate; Menaquinol; all-trans-Polyprenyl diphosphate; 4-Hydroxy-3-polyprenylbenzoate; Vitamin K1 epoxide; Spirodilactone; Geranylhydroquinone; 2-Phytyl-1,4-naphthoquinone; delta-Tocopherol; beta-Tocopherol; alpha-Tocotrienol; beta-Tocotrienol; gamma-Tocotrienol; delta-Tocotrienol; 1,4-Dihydroxy-2-naphthoyl-CoA; 2-Methyl-6-phytylquinol; 2,3-Dimethyl-5-phytylquinol; 2-Succinyl-5-enolpyruvyl-6-hydroxy-3-cyclohexene-1-carboxylate; Plastoquinol-9; Futalosine; Dehypoxanthine futalosine; Cyclic dehypoxanthine futalosine; 1,4-Dihydroxy-6-naphthoate; Shikonin; 2-Polyprenyl-6-hydroxyphenol; 2-Polyprenyl-6-methoxyphenol; 3,4-Dihydroxy-5-polyprenylbenzoate; 3-Methoxy-4-hydroxy-5-polyprenylbenzoate; 2-Methyl-6-solanyl-1,4-benzoquinol; Geranyl-hydroxybenzoate; 3''-Hydroxy-geranylhydroquinone; Deoxyshikonin; Dihydroechinofuran; Dihydroshikonofuran; Demethylmenaquinol; 2-Methoxy-6-all-trans-polyprenyl-1,4-benzoquinol; 5-Methoxy-2-methyl-3-(all-trans-polyprenyl)benzene-1,4-diol; 2,3-Epoxymenaquinone; 6-Geranylgeranyl-2-methylbenzene-1,4-diol; 6-Geranylgeranyl-2,3-dimethylbenzene-1,4-diol; 3-[(1-Carboxyvinyl)oxy]benzoate; 6-Amino-6-deoxyfutalosine; Demethylphylloquinol; 3-Demethylubiquinol; 2-Carboxy-1,4-naphthoquinone

Modules complete in this genome
  Ubiquinone biosynthesis, prokaryotes, chorismate (+ polyprenyl-PP) => ubiquinol (M00117)
  Ubiquinone biosynthesis, O2-independent, prokaryotes, chorismate (+ polyprenyl-PP) => ubiquinol (M00989)

Related pathways
  Oxidative phosphorylation; Phenylalanine, tyrosine and tryptophan biosynthesis; Terpenoid backbone biosynthesis
